FCERI mediated MAPK activation

Organism: Xenopus tropicalis
Source: Reactome R-XTR-2871796

Inferred computationally, by protein orthology, from the curated human pathway; names of forms and residue numbers follow that pathway's proteins.

References, PMID: 19290926, 17122878, 19909365, 16470226, 17420272

Part of: Fc epsilon receptor (FCERI) signaling

Steps, following the curated links (steps without a link are placed after those that make their inputs):

Step 1: Phosphorylation of MEK4 by MEKK1
Inputs: MAP2K4 + 2 ATP
Outputs: 2 ADP + p-S257,T261-MAP2K4 (map2k4)
Compartment: cytosol
Enzyme or catalyst: p-T1400,T1412-MAP3K1 (map3k1), protein serine/threonine kinase activity (EC 2.7.11.-)
Where:
  p-S257,T261-MAP2K4 (map2k4): with O-phospho-L-serine at 257, O-phospho-L-threonine at 261
  p-T1400,T1412-MAP3K1 (map3k1): with O-phospho-L-threonine at 1400, O-phospho-L-threonine at 1412
References, PMID: 7997270, 7855889

Step 2: Phosphorylation of human JNKs by activated MKK4/MKK7
Inputs: MAPK8,9,10 + 2 ATP
Outputs: 2 ADP + phosphorylated JNKs: MAPK8_MAPK9_MAPK10
Compartment: cytosol
Enzyme or catalyst: p-S257,T261-MAP2K4 (map2k4), JUN kinase kinase activity (EC 2.7.12.2)
Where:
  MAPK8,9,10 = any of MAPK8, MAPK10
  phosphorylated JNKs: MAPK8_MAPK9_MAPK10 = any of phospho-mapk8, phospho-mapk10
  phospho-mapk8: with O-phospho-L-threonine, O4'-phospho-L-tyrosine
  phospho-mapk10: with O-phospho-L-threonine at 221, O4'-phospho-L-tyrosine at 223
References, PMID: 18713996, 11062067, 13130464, 16186825, 9162092, 17875933
Follows, from another pathway: Activated TAK1 phosphorylates MKK4/MKK7 (in JNK (c-Jun kinases) phosphorylation and activation mediated by activated human TAK1)
Followed by: step 3

Step 3: Activated human JNKs migrate to nucleoplasm
Inputs: phosphorylated JNKs: MAPK8_MAPK9_MAPK10 [cytosol]
Outputs: Phosphorylated JNKs: MAPK8, MAPK9, MAPK10 [nucleoplasm]
Where:
  Phosphorylated JNKs: MAPK8, MAPK9, MAPK10 = any of phospho-mapk8, phospho-mapk10
References, PMID: 13130464, 12193592, 9195981
Followed by: step 4

Step 4: Activated JNKs phosphorylate c-JUN
Inputs: 2 ATP + JUN
Outputs: phospho-jun + 2 ADP
Compartment: nucleoplasm
Enzyme or catalyst: Phosphorylated JNKs: MAPK8, MAPK9, MAPK10, JUN kinase activity (EC 2.7.11.24)
Where:
  phospho-jun: with O-phospho-L-serine at 63, O-phospho-L-serine at 73
References, PMID: 9561845, 18793328, 10871633
Followed by: step 12

Step 5: Recruitment of VAV to p-SLP-76
Inputs: VAV1,2,3 [cytosol] + p-5Y-LAT:p-SHC1:GRB2:SOS1:GADS:p-Y113,Y128,Y145-SLP-76:PLCG [plasma membrane]
Outputs: p-5Y-LAT:p-SHC1:GRB2:SOS1:GADS:p-Y113,Y128,Y145-SLP-76:PLCG1:VAV [plasma membrane]
Where:
  VAV1,2,3 = any of VAV1, VAV3
  p-5Y-LAT:p-SHC1:GRB2:SOS1:GADS:p-Y113,Y128,Y145-SLP-76:PLCG = complex of p-5Y-LAT:p-SHC1:GRB2:SOS1, PLC gamma1,2, GADS:p-Y113,Y128,Y145-SLP-76
  p-5Y-LAT:p-SHC1:GRB2:SOS1 = complex of p-SHC1:GRB2:SOS, Ghost homologue of p-5Y-LAT-2
  p-SHC1:GRB2:SOS = complex of GRB2-1:SOS1, Ghost homologue of p-Y239,Y240,Y317-SHC1-2
  GRB2-1:SOS1 = complex of SOS1, GRB2-1
  PLC gamma1,2 = any of PLCG1, PLCG2
  GADS:p-Y113,Y128,Y145-SLP-76 = complex of GRAP2, phospho-lcp2
  phospho-lcp2: with O4'-phospho-L-tyrosine at 113, O4'-phospho-L-tyrosine at 128, O4'-phospho-L-tyrosine at 145
  p-5Y-LAT:p-SHC1:GRB2:SOS1:GADS:p-Y113,Y128,Y145-SLP-76:PLCG1:VAV = complex of VAV1,2,3, p-5Y-LAT:p-SHC1:GRB2:SOS1:GADS:p-Y113,Y128,Y145-SLP-76:PLCG
References, PMID: 10395673, 10934226, 12640123, 10620604, 11340169, 8673706, 21659545
Followed by: step 6

Step 6: Phosphorylation and activation of VAV
Inputs: ATP [cytosol] + p-5Y-LAT:p-SHC1:GRB2:SOS1:GADS:p-Y113,Y128,Y145-SLP-76:PLCG1:VAV [plasma membrane]
Outputs: ADP [cytosol] + p-5Y-LAT:GRB2:SOS1:GADS:p-Y113,Y128,Y145-SLP-76:PLCG1:PIP3:p-VAV [plasma membrane]
Positive regulators: PIP3 [plasma membrane]
Where:
  p-5Y-LAT:GRB2:SOS1:GADS:p-Y113,Y128,Y145-SLP-76:PLCG1:PIP3:p-VAV = complex of p-VAV family, p-5Y-LAT:p-SHC1:GRB2:SOS1:GADS:p-Y113,Y128,Y145-SLP-76:PLCG
  p-VAV family = any of phospho-vav1 {O4'-phospho-L-tyrosine at 174}, phospho-vav3
  phospho-vav3: with O4'-phospho-L-tyrosine at 173
  PIP3 = 1-phosphatidyl-1D-myo-inositol 3,4,5-trisphosphate(7-)
References, PMID: 10395673, 8986718, 9099726, 11007481

Step 7: Recruitment of PAK to the membrane by binding active RAC1
Inputs: PAK dimer [cytosol] + p-5Y-LAT:GRB2:SOS1:GADS:p-Y113,Y128,Y145-SLP-76:PLCG1:PIP3:p-VAV:RAC1-GTP [plasma membrane]
Outputs: p-5Y-LAT:GRB2:SOS1:GADS:p-Y113,Y128,Y145-SLP-76:PLCG1:PIP3:p-VAV:RAC1-GTP:PAK dimer [plasma membrane]
Where:
  PAK dimer = any of PAK1 dimer, PAK2 dimer
  PAK1 dimer = complex of 2 PAK1
  PAK2 dimer = complex of 2 PAK2
  p-5Y-LAT:GRB2:SOS1:GADS:p-Y113,Y128,Y145-SLP-76:PLCG1:PIP3:p-VAV:RAC1-GTP = complex of p-VAV family, p-5Y-LAT:p-SHC1:GRB2:SOS1:GADS:p-Y113,Y128,Y145-SLP-76:PLCG, PIP3, RAC1:GTP
  RAC1:GTP = complex of GTP, Ghost homologue of RAC1
  p-5Y-LAT:GRB2:SOS1:GADS:p-Y113,Y128,Y145-SLP-76:PLCG1:PIP3:p-VAV:RAC1-GTP:PAK dimer = complex of PAK dimer, p-5Y-LAT:GRB2:SOS1:GADS:p-Y113,Y128,Y145-SLP-76:PLCG1:PIP3:p-VAV:RAC1-GTP
References, PMID: 19124833, 15548136, 19574218, 9989831
Followed by: step 8

Step 8: Autophosphorylation of PAK
Inputs: 4 ATP [cytosol] + p-5Y-LAT:GRB2:SOS1:GADS:p-Y113,Y128,Y145-SLP-76:PLCG1:PIP3:p-VAV:RAC1-GTP:PAK dimer [plasma membrane]
Outputs: 4 ADP [cytosol] + p-5Y-LAT:GRB2:SOS1:GADS:p-Y113,Y128,Y145-SLP-76:PLCG1:PIP3:p-VAV:RAC1-GTP [plasma membrane] + 2 p-2Y-PAK [cytosol]
Enzyme or catalyst: p-5Y-LAT:GRB2:SOS1:GADS:p-Y113,Y128,Y145-SLP-76:PLCG1:PIP3:p-VAV:RAC1-GTP:PAK dimer [plasma membrane], protein serine/threonine kinase activity (active unit: PAK dimer) (EC 2.7.11.-)
Where:
  p-2Y-PAK = any of p-S144,T423-PAK1 (pak1), p-S141,T402-PAK2 (pak2)
  p-S144,T423-PAK1 (pak1): with O-phospho-L-serine at 144, O-phospho-L-threonine at 423
  p-S141,T402-PAK2 (pak2): with O-phospho-L-serine at 141, O-phospho-L-threonine at 402
References, PMID: 11278486, 11804587

Step 9: Recruitment of GADS:SLP-76 to p-5Y-LAT
Inputs: GADS:SLP76 [cytosol] + p-5Y-LAT:p-SHC1:GRB2:SOS1 [plasma membrane]
Outputs: p-5Y-LAT:p-SHC1:GRB2:SOS1:GADS:SLP76 [plasma membrane]
Where:
  GADS:SLP76 = complex of GRAP2, LCP2
  p-5Y-LAT:p-SHC1:GRB2:SOS1:GADS:SLP76 = complex of GADS:SLP76, p-5Y-LAT:p-SHC1:GRB2:SOS1
References, PMID: 11607830, 10224278, 12496416, 10021361, 11390650, 15065860, 16467851
Followed by: step 10

Step 10: Recruitment of PLC-gamma to SLP-76 and p-5Y-LAT
Inputs: PLC gamma1,2 [cytosol] + p-5Y-LAT:p-SHC1:GRB2:SOS1:GADS:SLP76 [plasma membrane]
Outputs: p-5Y-LAT:p-SHC1:GRB2:SOS1:GADS:SLP76:PLCG [plasma membrane]
Where:
  p-5Y-LAT:p-SHC1:GRB2:SOS1:GADS:SLP76:PLCG = complex of PLC gamma1,2, p-5Y-LAT:p-SHC1:GRB2:SOS1:GADS:SLP76
References, PMID: 9830044, 16081816, 12496416, 11390650, 12640123, 12471105, 15065860, 20484116, 10811803

Step 11: c-FOS activation by phospho ERK1/2
Inputs: 4 ATP + FOS
Outputs: 4 ADP + phospho-fos
Compartment: nucleoplasm
Enzyme or catalyst: p-Y185,Y187 MAPK1 dimer, protein serine/threonine kinase activity (EC 2.7.11.-)
Where:
  phospho-fos: with O-phospho-L-serine at 362, O-phospho-L-serine at 374, O-phospho-L-threonine at 325, O-phospho-L-threonine at 331
  p-Y185,Y187 MAPK1 dimer = complex of 2 p-T185,Y187-MAPK1 (mapk1)
  p-T185,Y187-MAPK1 (mapk1): with O-phospho-L-threonine at 185, O4'-phospho-L-tyrosine at 187
References, PMID: 12134156, 7588633
Follows, from another pathway: Phosphorylated MAPKs translocate into the nucleus (in RAF/MAP kinase cascade)
Followed by: step 12

Step 12: Formation of Activated Protein 1 (AP-1) complex. cFOS/c-JUN heterodimer.
Inputs: phospho-jun + phospho-fos
Outputs: p-2S-cJUN:p-2S,2T-cFOS
Compartment: nucleoplasm
Where:
  p-2S-cJUN:p-2S,2T-cFOS = complex of phospho-jun, phospho-fos
References, PMID: 7816143, 9030721

Step 13: SOS mediated nucleotide exchange of RAS (SHC)
Inputs: GTP [cytosol] + p21 RAS:GDP [plasma membrane]
Outputs: GDP [cytosol] + p21 RAS:GTP [plasma membrane]
Enzyme or catalyst: p-5Y-LAT:p-SHC1:GRB2:SOS1 [plasma membrane], guanyl-nucleotide exchange factor activity (active unit: SOS1)
Where:
  p21 RAS:GDP = complex of GDP, Ghost homologue of mature p21 RAS
  p21 RAS:GTP = complex of GTP, Ghost homologue of mature p21 RAS
References, PMID: 9690470

Genes (17): fos, grap2, grb2, jun, lcp2, map2k4, map3k1, mapk1, mapk10, mapk8, pak1, pak2, plcg1, plcg2, sos1, vav1, vav3